Organism: Zoysia japonica ssp. nagirizaki
Source: MapMan bin assignment (PLAZA 5.0)

Genes assigned to this bin (2):
- Zjn_sc00019.1.g03810.1.am.mk
- Zjn_sc00065.1.g00540.1.am.mk

MapMan bin: External stimuli response > symbiont > symbiosis signalling pathway > symbiosis factor (VAPYRIN)
Identifier: 26.10.1.10
Parent bin: External stimuli response > symbiont > symbiosis signalling pathway
